MapMan bin: External stimuli response > light > UV-A/blue light > phototropin-mediated photoperception
Species: Daucus carota
Database: MapMan bin assignment (PLAZA 5.0)
Identifier: 26.1.2.2
Parent bin: External stimuli response > light > UV-A/blue light
Child terms with annotated genes: External stimuli response > light > UV-A/blue light > phototropin-mediated photoperception > phototropin photoreceptor (5); External stimuli response > light > UV-A/blue light > phototropin-mediated photoperception > phototropin signalling factor (PKS) (5); External stimuli response > light > UV-A/blue light > phototropin-mediated photoperception > phototropin signalling factor (RPT2) (1)

External stimuli response > light > UV-A/blue light > phototropin-mediated photoperception > phototropin photoreceptor (5):
DCAR_000246, DCAR_006022, DCAR_015577, DCAR_025319, DCAR_029730

External stimuli response > light > UV-A/blue light > phototropin-mediated photoperception > phototropin signalling factor (PKS) (5):
DCAR_009109 DCAR_016544 DCAR_016891 DCAR_022698 DCAR_024160

External stimuli response > light > UV-A/blue light > phototropin-mediated photoperception > phototropin signalling factor (RPT2) (1):
DCAR_018580
